Oxidative Phosphorylation in Pseudoxanthomonas dokdonensis DSM 21858
Subsystem of EMBL GEMs Pseudoxanthomonas dokdonensis DSM 21858, a genome-scale metabolic model of Pseudoxanthomonas dokdonensis DSM 21858. It holds 15 reactions and 26 genes.
The model file names no subsystems; reactions are grouped by the subsystem or pathway that their identifiers have in BiGG, VMH, KEGG or MetaCyc, so a group may be only a fragment of its pathway.

reaction | equation | compartment | EC | gene rule | PMID
Cytochrome oxidase bd (ubiquinol-8: 2 protons) | 2 H+ [cytosol] + 0.5 O2 [cytosol] + Ubiquinol-8 [cytosol] -> H2O [cytosol] + Ubiquinone-8 [cytosol] + 2 H+ [extracellular space] | several | - | WP_057657000.1 and WP_057657001.1 | -
Cytochrome oxidase bd (ubiquinol-8: 2 protons) (periplasm) | 2 H+ [cytosol] + 0.5 O2 [cytosol] + Ubiquinol-8 [cytosol] -> H2O [cytosol] + Ubiquinone-8 [cytosol] + 2 H+ [periplasm] | several | - | WP_057657000.1 and WP_057657001.1 | -
Cytochrome oxidase bo3 (ubiquinol-8: 4 protons) (periplasm) | 4 H+ [cytosol] + 0.5 O2 [cytosol] + Ubiquinol-8 [cytosol] -> H2O [cytosol] + Ubiquinone-8 [cytosol] + 4 H+ [periplasm] | several | - | WP_057657588.1 and WP_057657589.1 and WP_057657590.1 and WP_057657591.1 | -
Dimethyl sulfoxide reductase (Demethylmenaquinol 8) | 2-Demethylmenaquinol 8 [cytosol] + Dimethyl sulfoxide [extracellular space] -> 2-Demethylmenaquinone 8 [cytosol] + Dimethyl sulfide [extracellular space] + H2O [extracellular space] | several | - | - | -
Glucose dehydrogenase (ubiquinone-8 as acceptor) | Ubiquinone-8 [cytosol] + D-Glucose [extracellular space] + H2O [extracellular space] -> Ubiquinol-8 [cytosol] + D-Gluconate [extracellular space] + H+ [extracellular space] | several | - | WP_057660403.1 | -
Glucose dehydrogenase (ubiquinone-8 as acceptor) (periplasm) | Ubiquinone-8 [cytosol] + D-Glucose [periplasm] + H2O [periplasm] -> Ubiquinol-8 [cytosol] + D-Gluconate [periplasm] + H+ [periplasm] | several | - | WP_057660403.1 or WP_083487775.1 | -
NADPH Quinone Reductase (Ubiquinone-8) | H+ + NADPH + Ubiquinone-8 -> NADP+ + Ubiquinol-8 | cytosol | - | WP_057660151.1 | -
NAD transhydrogenase | NAD+ + NADPH -> NADH + NADP+ | cytosol | 1.6.1.3 | WP_057660762.1 and WP_057660772.1 and WP_057660776.1 | -
QRr | H+ + NADPH + Ubiquinone -> NADP+ + Ubiquinol | cytosol | - | WP_057660151.1 | -
Thioredoxin reductase (NADPH) | H+ + NADPH + Oxidized thioredoxin -> NADP+ + Reduced thioredoxin | cytosol | 1.8.1.9 | WP_057656961.1 or WP_057657573.1 or WP_057658643.1 or WP_057659483.1 or WP_057660734.1 or (WP_057656788.1 and WP_057657573.1) or (WP_057657573.1 and WP_057659483.1) | -
CYO1b | 0.5 O2 + 2 Ferrocytochrome c C42H53FeN8O6S2 -> H2O + 2 Ferricytochrome c | cytosol | - | WP_057659981.1 and WP_057659983.1 and WP_057659984.1 and WP_057659986.1 | -
CYO1 KT | 2 H+ [cytosol] + Ubiquinol-8 [cytosol] + 2 Ferricytochrome c [cytosol] -> Ubiquinone-8 [cytosol] + 2 H+ [periplasm] + 2 Ferrocytochrome c C42H53FeN8O6S2 [cytosol] | several | - | WP_057659389.1 and WP_057659391.1 and WP_057659393.1 | -
Cytochrome oxidase bd (menaquinol-8: 2 protons) (periplasm) | 2 H+ [cytosol] + Menaquinol 8 [cytosol] + 0.5 O2 [cytosol] -> H2O [cytosol] + Menaquinone 8 [cytosol] + 2 H+ [periplasm] | several | - | WP_057657000.1 and WP_057657001.1 | -
NADH dehydrogenase (menaquinone-8 & 0 protons) | H+ + Menaquinone 8 + NADH -> Menaquinol 8 + NAD+ | cytosol | - | WP_057656923.1 | -
NADPH Quinone Reductase (Menaquinone-8) | H+ + Menaquinone 8 + NADPH -> Menaquinol 8 + NADP+ | cytosol | - | WP_057656923.1 | -

Genes: WP_057659981.1, WP_057659983.1, WP_057659984.1, WP_057659986.1, WP_057659389.1, WP_057659391.1, WP_057659393.1, WP_057657000.1, WP_057657001.1, WP_057657588.1, WP_057657589.1, WP_057657590.1, WP_057657591.1, WP_057660403.1, WP_083487775.1, WP_057656923.1, WP_057660151.1, WP_057660762.1, WP_057660772.1, WP_057660776.1, WP_057656961.1, WP_057657573.1, WP_057658643.1, WP_057659483.1, WP_057660734.1, WP_057656788.1